Fatty acids biosynthesis in Laceyella sacchari FBKL4.010

Genome GCA_002893785.1 (Bacilli); 14 of 15 orthologous groups present.

- AccA, Acetyl-CoA carboxylase alpha subunit (COG0825; EC 6.4.1.2): C1X05_04865 (AUS08226.1, 322 aa)
  hydrogencarbonate + acetyl-CoA + ATP = malonyl-CoA + ADP + phosphate + H(+)
- AccB, Biotin carboxyl carrier protein (COG0511): C1X05_06595 (AUS08533.1, 167 aa), C1X05_11380 (AUS09359.1, 70 aa)
- AccC, Biotin carboxylase (COG0439; EC 6.3.4.14): C1X05_11555 (AUS09390.1, 403 aa), C1X05_14585 (AUS09929.1, 415 aa), C1X05_14590 (AUS09930.1, 404 aa)
  N(6)-biotinyl-L-lysyl-[protein] + hydrogencarbonate + ATP = N(6)-carboxybiotinyl-L-lysyl-[protein] + ADP + phosphate + H(+)
- AccD, Acetyl-CoA carboxylase beta subunit (COG0777; EC 6.4.1.2): C1X05_04860 (AUS08225.1, 280 aa)
  hydrogencarbonate + acetyl-CoA + ATP = malonyl-CoA + ADP + phosphate + H(+)
- FabD, Malonyl CoA-acyl carrier protein transacylase (COG0331; EC 2.3.1.39): C1X05_10865 (AUS09271.1, 315 aa)
  holo-[ACP] + malonyl-CoA = malonyl-[ACP] + CoA
- FabH, 3-oxoacyl-[acyl-carrier-protein] synthase III (COG0332; EC 2.3.1.41;EC 2.3.1.180): C1X05_10870 (AUS10462.1, 347 aa), C1X05_14220 (AUS09862.1, 332 aa)
  a fatty acyl-[ACP] + malonyl-[ACP] + H(+) = a 3-oxoacyl-[ACP] + holo-[ACP] + CO2; malonyl-[ACP] + acetyl-CoA + H(+) = 3-oxobutanoyl-[ACP] + CO2 + CoA
- FabG, 3-oxoacyl-[acyl-carrier-protein] reductase (COG1028; EC 1.1.1.100): C1X05_03110 (AUS07913.1, 260 aa), C1X05_03380 (AUS07960.1, 2682 aa), C1X05_06425 (AUS08499.1, 254 aa), C1X05_06460 (AUS08506.1, 276 aa), C1X05_08070 (AUS08806.1, 264 aa), C1X05_09380 (AUS09036.1, 281 aa), C1X05_09625 (AUS09082.1, 250 aa), C1X05_10860 (AUS09270.1, 247 aa)
  a (3R)-hydroxyacyl-[ACP] + NADP(+) = a 3-oxoacyl-[ACP] + NADPH + H(+)
- FabA, 3-hydroxymyristoyl/3-hydroxydecanoyl-[acyl carrier protein] dehydratase (COG0764; EC 4.2.1.59): C1X05_16025 (AUS10192.1, 141 aa)
  a (3R)-hydroxyacyl-[ACP] = a (2E)-enoyl-[ACP] + H2O
- FabB, 3-oxoacyl-[acyl-carrier-protein] synthase (COG0304; EC 2.3.1.41): C1X05_10850 (AUS10461.1, 414 aa)
  a fatty acyl-[ACP] + malonyl-[ACP] + H(+) = a 3-oxoacyl-[ACP] + holo-[ACP] + CO2
- PaaJ, Acetyl-CoA acetyltransferase (COG0183; EC 2.3.1.9): C1X05_03525 (AUS07987.1, 402 aa), C1X05_14210 (AUS09860.1, 393 aa), C1X05_16370 (AUS10251.1, 393 aa)
  2 acetyl-CoA = acetoacetyl-CoA + CoA
- FadB, 3-hydroxyacyl-CoA dehydrogenase (COG1250; EC 1.1.1.35): C1X05_03515 (AUS10350.1, 271 aa), C1X05_03520 (AUS07986.1, 249 aa), C1X05_08370 (AUS10425.1, 281 aa), C1X05_14215 (AUS09861.1, 791 aa), C1X05_16365 (AUS10250.1, 284 aa)
  a (3S)-3-hydroxyacyl-CoA + NAD(+) = a 3-oxoacyl-CoA + NADH + H(+)
- CaiD, Enoyl-CoA hydratase/carnithine racemase (COG1024; EC 4.2.1.17;EC 4.2.1.149): C1X05_11370 (AUS09357.1, 258 aa), C1X05_11400 (AUS09363.1, 312 aa), C1X05_13655 (AUS09759.1, 264 aa), C1X05_13660 (AUS09760.1, 257 aa), C1X05_14215 (AUS09861.1, 791 aa), C1X05_15840 (AUS10157.1, 262 aa)
  (1) a 4-saturated-(3S)-3-hydroxyacyl-CoA = a (3E)-enoyl-CoA + H2O. (2) a (3S)-3-hydroxyacyl-CoA = a (2E)-enoyl-CoA + H2O; (R)-carnitinyl-CoA = crotonobetainyl-CoA + H2O
- CaiA, Acyl-CoA dehydrogenase (COG1960; EC 1.3.99.-): C1X05_11880 (AUS09442.1, 380 aa), C1X05_14205 (AUS09859.1, 590 aa), C1X05_16355 (AUS10248.1, 379 aa), C1X05_16360 (AUS10249.1, 380 aa)
- AcpP, Acyl carrier protein (COG0236): C1X05_03380 (AUS07960.1, 2682 aa), C1X05_09705 (AUS09097.1, 3568 aa), C1X05_10600 (AUS09228.1, 4623 aa), C1X05_10605 (AUS09229.1, 5032 aa), C1X05_10855 (AUS09269.1, 77 aa)
Not found in this genome: FabI (COG0623)
